Glycerophospholipid metabolism in Simonsiella muelleri ATCC 29453

Class: Membrane lipid metabolism. Proteins placed by automatic annotation (unreviewed entries).

Member: glycerol-3-phosphate dehydrogenase [NAD(P)(+)] (EC 1.1.1.94); glycerol-3-phosphate dehydrogenase (NAD(+)) (EC 1.1.1.8). Genes: gpsA (HMPREF9021_00373, V9H6S4)
  sn-glycerol 3-phosphate + NAD(+) = dihydroxyacetone phosphate + NADH + H(+) [RHEA:11092]
  sn-glycerol 3-phosphate + NADP(+) = dihydroxyacetone phosphate + NADPH + H(+) [RHEA:11096]
